Organism: Eucalyptus grandis
Source: MapMan bin assignment (PLAZA 5.0)

Genes assigned to this bin (7):
LOC104425056, LOC104425057, LOC104425058, LOC104425060, LOC104425061, LOC104425062, LOC104425063

MapMan bin: Clade-specific metabolism > Brassicaceae > glucosinolate biosynthesis > benzenic and indolic core structure > glutathione S-transferase
Identifier: 30.1.1.6.4
Parent bin: Clade-specific metabolism > Brassicaceae > glucosinolate biosynthesis > benzenic and indolic core structure
